Organism: Ostreococcus lucimarinus
Source: MapMan bin assignment (Mercator4 X4, Ensembl Plants 39)

NFS2 cysteine desulfurase component (1):
- OSTLU_19438 (predicted protein)

Component (1):
OSTLU_16322

Component (1):
OSTLU_14765

Component (1):
- OSTLU_10147 (ABC(membrane) family transporter (Fe-S assembly/SufBCD system))

MapMan bin: Coenzyme metabolism > iron-sulfur cluster assembly machineries > plastidial SUF system > assembly phase
Identifier: 7.11.1.1
Parent bin: Coenzyme metabolism > iron-sulfur cluster assembly machineries > plastidial SUF system
Child terms with annotated genes: Coenzyme metabolism > iron-sulfur cluster assembly machineries > plastidial SUF system > assembly phase > NFS2 cysteine desulfurase component (1); Coenzyme metabolism > iron-sulfur cluster assembly machineries > plastidial SUF system > assembly phase > SUF-B component (1); Coenzyme metabolism > iron-sulfur cluster assembly machineries > plastidial SUF system > assembly phase > SUF-C component (1); Coenzyme metabolism > iron-sulfur cluster assembly machineries > plastidial SUF system > assembly phase > SUF-D component (1)
